Organism: Zostera marina
Source: MapMan bin assignment (PLAZA 5.0)

Genes assigned to this bin (5):
Zosma01g13920, Zosma02g01360, Zosma02g25600, Zosma04g04950, Zosma06g00300

MapMan bin: Solute transport > carrier-mediated transport > MFS superfamily > SP family > monosaccharide transporter (ERD6)
Identifier: 24.2.2.1.5
Parent bin: Solute transport > carrier-mediated transport > MFS superfamily > SP family
